Glycolysis in Durio zibethinus

Class: Carbohydrate degradation. Proteins placed by automatic annotation (unreviewed entries).

Sub-pathway: D-glyceraldehyde 3-phosphate and glycerone phosphate from D-glucose
Step 1 of 4: hexokinase (EC 2.7.1.1). Genes: LOC111284200 (A0A6P5XJT7), LOC111288087 (A0A6P5Y2B0), LOC111303165 (A0A6P5ZQZ3)
  a D-hexose + ATP = a D-hexose 6-phosphate + ADP + H(+) [RHEA:22740]
  D-fructose + ATP = D-fructose 6-phosphate + ADP + H(+) [RHEA:16125]
Step 2 of 4: glucose-6-phosphate isomerase (EC 5.3.1.9). Genes: LOC111288206 (A0A6P5Y432), LOC111312699 (A0A6P6AVW3), LOC111315361 (A0A6P6B6E5), LOC111315541 (A0A6P6B7E9)
  alpha-D-glucose 6-phosphate = beta-D-fructose 6-phosphate [RHEA:11816]
Step 3 of 4: diphosphate--fructose-6-phosphate 1-phosphotransferase (EC 2.7.1.90). Genes: LOC111275234 (A0A6P5WJ59), LOC111280512 (A0A6P5X5M0), LOC111314551 (A0A6P6B495)
  beta-D-fructose 6-phosphate + diphosphate = beta-D-fructose 1,6-bisphosphate + phosphate + H(+) [RHEA:13613]
Step 3 of 4: 6-phosphofructokinase (EC 2.7.1.11). Genes: LOC111274579 (A0A6P5WG65), LOC111280804 (A0A6P5X848), LOC111285266 (A0A6P5XQ87), LOC111286103 (A0A6P5XTU6), LOC111289246 (A0A6P5Y616), LOC111292372 (A0A6P5YIY3), LOC111302959 (A0A6P5ZPA5), LOC111303143 (A0A6P5ZPX4), LOC111316139 (A0A6P6B9M9)
  beta-D-fructose 6-phosphate + ATP = beta-D-fructose 1,6-bisphosphate + ADP + H(+) [RHEA:16109]
Step 4 of 4: fructose-bisphosphate aldolase (EC 4.1.2.13). Genes: LOC111275549 (A0A6P5WMG9), LOC111282534 (A0A6P5XFB1), LOC111287586 (A0A6P5Y0L0), LOC111293901 (A0A6P5YQA1), LOC111296137 (A0A6P5YZI1), LOC111297280 (A0A6P5Z5S2), LOC111300085 (A0A6P5ZG25), LOC111308813 (A0A6P6AED5), LOC111311753 (A0A6P6AQI7), LOC111317230 (A0A6P6BEA9)
  beta-D-fructose 1,6-bisphosphate = D-glyceraldehyde 3-phosphate + dihydroxyacetone phosphate [RHEA:14729]

Sub-pathway: pyruvate from D-glyceraldehyde 3-phosphate
Step 3 of 5: phosphoglycerate mutase (2,3-diphosphoglycerate-dependent) (EC 5.4.2.11); phosphoglycerate mutase (2,3-diphosphoglycerate-independent) (EC 5.4.2.12). Genes: LOC111279593 (A0A6P5X3K9), LOC111307714 (A0A6P6A9V6)
  (2R)-2-phosphoglycerate = (2R)-3-phosphoglycerate [RHEA:15901]
Step 5 of 5: pyruvate kinase (EC 2.7.1.40). Genes: LOC111276462 (A0A6P5WPL6), LOC111277075 (A0A6P5WTE3), LOC111279771 (A0A6P5X3Y1), LOC111282081 (A0A6P5XBS0), LOC111283479 (A0A6P5XHY3), LOC111289913 (A0A6P5Y9D3), LOC111294602 (A0A6P5YTZ4), LOC111295091 (A0A6P5YV97), LOC111295673 (A0A6P5YWX4), LOC111296061 (A0A6P5YZ53), LOC111296470 (A0A6P5Z1C3), LOC111296610 (A0A6P5Z342), LOC111301797 (A0A6P5ZKV6), LOC111302802 (A0A6P5ZPS6), LOC111306673 (A0A6P6A5F8), LOC111309033 (A0A6P6AFE5), LOC111309182 (A0A6P6AGE3), LOC111309601 (A0A6P6AHS0), LOC111310379 (A0A6P6AL34), LOC111311768 (A0A6P6AQL3)
  pyruvate + ATP = phosphoenolpyruvate + ADP + H(+) [RHEA:18157]

Not placed at a step:
Other members. Genes: LOC111274573 (A0A6P5WG51), LOC111278957 (A0A6P5WZA3), LOC111281155 (A0A6P5XAA0), LOC111285314 (A0A6P5XRB3), LOC111289713 (A0A6P5Y894), LOC111289869 (A0A6P5Y914), LOC111290828 (A0A6P5YBZ7), LOC111290728 (A0A6P5YC75), LOC111296671 (A0A6P5Z2I3), LOC111302132 (A0A6P5ZN44), LOC111303941 (A0A6P5ZTX8), LOC111306499 (A0A6P6A615), LOC111310610 (A0A6P6ALT6), LOC111311761 (A0A6P6AQJ9), LOC111312944 (A0A6P6AXD9), LOC111315216 (A0A6P6B5R3), LOC111316162 (A0A6P6B9P9)
